Organism: Medicago truncatula

Inferred computationally, by protein orthology, from the curated rice pathway; names of forms and residue numbers follow that pathway's proteins.

Steps, following the curated links (steps without a link are placed after those that make their inputs):

Step 1. glutamate 5-kinase
Reaction: L-Glu + ATP → L-glutamate-5-phosphate + ADP
Compartment: cytosol
Catalyst: Homologues of Glutamate 5-kinase/Glutamate-5-semialdehyde dehydrogenase (LOC_OS05G38150), glutamate 5-kinase activity (EC 2.7.2.11)
Where:
  L-Glu = L-glutamate(1-)
  L-glutamate-5-phosphate = L-gamma-glutamyl phosphate
  Homologues of Glutamate 5-kinase/Glutamate-5-semialdehyde dehydrogenase (LOC_OS05G38150) = any of LOC25491556, LOC25498588
Follows, from another pathway: Glutaminase
Leads to: step 2

Step 2. glutamate-5-semialdehyde dehydrogenase
Reaction: L-glutamate-5-phosphate + NADPH + H+ → L-Glu5S + Pi + NADP+
Compartment: cytosol
Catalyst: Homologues of Glutamate 5-kinase/Glutamate-5-semialdehyde dehydrogenase (LOC_OS05G38150), glutamate-5-semialdehyde dehydrogenase (NADP+) activity (EC 1.2.1.41)
Where:
  L-Glu5S = L-glutamic 5-semialdehyde zwitterion
Leads on, in another pathway, to: ornithine aminotransferase; ornithine aminotransferase (L-glutamate-5-semialdehyde to L-ornithine)

Step 3. pyrroline-5-carboxylate reductase
Reaction: 1PYR-5COOH + NAD(P)H + H+ → L-Pro + NAD(P)+
Compartment: cytosol
Catalyst: LOC11414041, pyrroline-5-carboxylate reductase activity (EC 1.5.1.2)
Where:
  1PYR-5COOH = (S)-1-pyrroline-5-carboxylate
  NAD(P)H = any of NADH, NADPH
  L-Pro = L-proline zwitterion
  NAD(P)+ = any of NAD+, NADP+

Genes (3): LOC11414041, LOC25491556, LOC25498588

These steps make up the pathway: Proline biosynthesis I
Plant Reactome R-MTR-1119631; GO: L-proline biosynthetic process (GO:0055129)

Parent pathway: Amino acid biosynthesis